Organism: Thermaerobacter marianensis DSM 12885. Proteins placed by automatic annotation (unreviewed entries).

Sub-pathway: L-cysteine from L-serine
Step 1 of 2: serine O-acetyltransferase (EC 2.3.1.30). Genes: Tmar_2315 (E6SLF0)
  L-serine + acetyl-CoA = O-acetyl-L-serine + CoA [RHEA:24560]
Step 2 of 2: cysteine synthase (EC 2.5.1.47). Genes: Tmar_0844 (E6SIW3)
  O-acetyl-L-serine + hydrogen sulfide = L-cysteine + acetate [RHEA:14829]

Pathway: L-cysteine biosynthesis (amino-acid biosynthesis) in Thermaerobacter marianensis DSM 12885.
